A KEGG organism pathway
Organism: Bacillus pseudomycoides 219298 (Prokaryotes > Bacteria > Bacilli > Bacillus)
Derived from the reference map by orthology, which does not show that the pathway is active here.

Genes
- secY (DJ92_2737): preprotein translocase, SecY subunit [K03076]
- secY (DJ92_5124): preprotein translocase, SecY subunit [K03076]
- secE (DJ92_2702): preprotein translocase, SecE subunit [K03073]
- secG (DJ92_2177): preprotein translocase, SecG subunit [K03075]
- secDF (DJ92_1510): export membrane protein secDF [K12257]
- yajC (DJ92_1515): preprotein translocase, YajC subunit [K03210]
- yidC (DJ92_2115): membrane insertase, YidC/Oxa1 family domain protein [K03217]
- yidC (DJ92_2581): membrane insertase, YidC/Oxa1 family domain protein [K03217]
- secA (DJ92_2242): preprotein translocase, SecA subunit [K03070; EC 7.4.2.8]
- ffh (DJ92_932): signal recognition particle protein [K03106; EC 3.6.5.4]
- ftsY (DJ92_934): signal recognition particle-docking protein FtsY [K03110]
- DJ92_2942: transport-energizing ATPase, TRC40/GET3/ArsA family protein [K01551; EC 7.3.2.7, 7.3.-.-]
- arsA (DJ92_4530): arsenical pump-driving ATPase [K01551; EC 7.3.2.7, 7.3.-.-]
- tatAy (DJ92_4803): sec-independent translocase protein tatAy [K03116]
- tatC (DJ92_4804): twin arginine-targeting protein translocase TatC [K03118]
- lepB (DJ92_142): signal peptidase I [K03100; EC 3.4.21.89]
- lepB (DJ92_3051): signal peptidase I [K03100; EC 3.4.21.89]
- lepB (DJ92_3753): signal peptidase I [K03100; EC 3.4.21.89]
- lepB (DJ92_500): signal peptidase I [K03100; EC 3.4.21.89]
- lepB (DJ92_926): signal peptidase I [K03100; EC 3.4.21.89]
- lspA (DJ92_984): signal peptidase II [K03101; EC 3.4.23.36]
- DJ92_3924: signal peptidase I [K13280; EC 3.4.21.89]

Name of this pathway: Protein export - Bacillus pseudomycoides 219298
KEGG pathway bmyc03060
Class: Genetic Information Processing > Folding, sorting and degradation
